Organism: Cicer arietinum ICC4958
Source: Carietinum_icc4958Cyc enzyme list, placed on PMN pathways by enzyme name (computationally predicted pathway/genome database)

Reaction steps:
1. 2 glutathione + an oxidized glutaredoxin => glutathione disulfide + a reduced glutaredoxin (EC 1.8.4; spontaneous)
2. a protein with a disulfide bond + a reduced glutaredoxin => a protein with reduced L-cysteine residues + an oxidized glutaredoxin (EC 1.8.4)
   enzyme: glutaredoxin, encoded by Ca_19391, Ca_13361, Ca_10968

Genes (3): Ca_19391, Ca_13361, Ca_10968

This is the pathway glutathione-glutaredoxin redox reactions

Identifier: GLUT-REDOX-PWY
Pathway class: Reductant Biosynthesis
Evidence in the reference record: experimental

Summary (from the reference record of this pathway):
General background Thiols play several major roles in the cell; they help maintain the redox balance, keep a reduced environment, fight reactive oxygen and nitrogen species, and they are involved in the detoxification of many other toxins and stress-inducing factors (see glutathione-mediated detoxification ). In most organisms, the major thiol is the tripeptide glutathione (γ-Glu-Cys-Gly, known as GSH). Most of the glutathione pool is kept in its reduced form. For example, in E. coli, the ratio of reduced to oxidized glutathione is 200:1[PMID 11544348]. The functionality of GSH largely depends on its being in a reduced form. About this pathway Oxidative damage to proteins often results in the formation of mixed disulfides within the polypetides. A primary defense against this damage is mediated by the action of GSH-dependent thiol-disulfide oxidoreductases, also called thioltransferases and best known as glutaredoxins (Grx). These proteins reduce the protein disulfide groups back to their native form [PMID 9571241]. Functional glutaredoxins have been identified in poplar. In vitro assays have confirmed the ability of at least one poplar Grx to can transfer electrons to selected enzymes [PMID 12626113] and GSH and glutathione reductase are added to these reactions to maintain a pool of reduced glutaredoxin [PMID 14675753]. The glutaredoxins, which are oxidized during this process, are reduced back to active form with electrons that are donated by reduced GSH molecules. In this reaction, two molecules of the reduced form GSH are oxidized, condensing into the single molecule glutathione disulfide. The disulfide is reduced back into two individual GSH molecules by the action of the enzyme glutathione reductase. Protein structure determination experiments provide evidence that poplar Grx binds to GSH [PMID 12777768, 17460036]. Another redox cycle involving glutathione, which is found in eukaryotic organisms, is described in glutathione-peroxide redox reactions.
